# Pentose phosphate pathway - Onion yellows phytoplasma OY-M
KEGG pathway poy00030
Organism: Onion yellows phytoplasma OY-M (Prokaryotes > Bacteria > Mycoplasmatota > Phytoplasma)
Projected from a reference pathway through KEGG orthologs, so not all of it need apply to this organism.
Class: Metabolism > Carbohydrate metabolism

The pentose phosphate pathway is a process of glucose turnover that produces NADPH as reducing equivalents and pentoses as essential parts of nucleotides. There are two different phases in the pathway. One is irreversible oxidative phase in which glucose-6P is converted to ribulose-5P by oxidative decarboxylation, and NADPH is generated. The other is reversible non-oxidative phase in which phosphorylated sugars are interconverted to generate xylulose-5P, ribulose-5P, and ribose-5P. Phosphoribosyl pyrophosphate (PRPP) formed from ribose-5P is an activated compound used in the biosynthesis of histidine and purine/pyrimidine nucleotides. This pathway map also shows the Entner-Doudoroff pathway where 6-P-gluconate is dehydrated and then cleaved into pyruvate and glyceraldehyde-3P.

Formaldehyde assimilation, ribulose monophosphate pathway (module M00345, partly present):
1) D-Ribulose 5-phosphate + Formaldehyde <=> D-arabino-Hex-3-ulose 6-phosphate. Reaction R05338. No gene is listed for this step.
2) D-arabino-Hex-3-ulose 6-phosphate <=> D-Fructose 6-phosphate. Reaction R05339. No gene is listed for this step.
3) D-Fructose 6-phosphate => D-Fructose 1,6-bisphosphate. ATP + D-Fructose 6-phosphate <=> ADP + D-Fructose 1,6-bisphosphate (R00756, EC 2.7.1.11). Catalysed by 6-phosphofructokinase 1: pfkA (PAM_281).
4) D-Fructose 1,6-bisphosphate <=> D-Glyceraldehyde 3-phosphate. D-Fructose 1,6-bisphosphate <=> Glycerone phosphate + D-Glyceraldehyde 3-phosphate (R01068, EC 4.1.2.13). Catalysed by fructose-bisphosphate aldolase, class II: fba (PAM_172).

Further reactions:
* D-Fructose 6-phosphate <=> alpha-D-Glucose 6-phosphate. alpha-D-Glucose 6-phosphate <=> D-Fructose 6-phosphate (R13199, EC 5.3.1.9). Catalysed by glucose-6-phosphate isomerase: pgi (PAM_283).
* alpha-D-Glucose 6-phosphate <=> beta-D-Glucose 6-phosphate (R02739, EC 5.3.1.9). Catalysed by glucose-6-phosphate isomerase: pgi.
* alpha-D-Glucose 6-phosphate <=> beta-D-Fructose 6-phosphate (R02740, EC 5.3.1.9). Catalysed by glucose-6-phosphate isomerase: pgi.
